Photosynthesis > photophosphorylation > photosystem II > PS-II complex > component PsbR
Zostera marina, MapMan bin assignment (PLAZA 5.0)

Identifier: 1.1.1.2.8
Parent bin: Photosynthesis > photophosphorylation > photosystem II > PS-II complex

Genes assigned to this bin (1):
- Zosma256g00040
